One subsystem of EMBL GEMs Lactobacillus curieae CCTCC M 2011381, a genome-scale metabolic model of Lactobacillus curieae CCTCC M 2011381: 4 reactions and 2 genes.
The model file names no subsystems; reactions are grouped by the subsystem or pathway that their identifiers have in BiGG, VMH, KEGG or MetaCyc, so a group may be only a fragment of its pathway.

1. Oxoglutarate dehydrogenase (dihydrolipoamide S-succinyltransferase), EC 2.3.1.61
   CoA + S Succinyldihydrolipoamide → Succinyl-CoA + Dihydrolipoamide  (cytosol)

2. Succinyl-CoA synthetase (ADP-forming), EC 6.2.1.5
   ATP + CoA + Succinate ⇌ ADP + Phosphate + Succinyl-CoA  (cytosol)

3. Fumarase, EC 4.2.1.2
   Fumarate + H2O ⇌ L-Malate  (cytosol)
   Genes: WP_035166253.1

4. Isocitrate dehydrogenase (NADP), EC 1.1.1.42
   Isocitrate + NADP+ ⇌ 2-Oxoglutarate + CO2 + NADPH  (cytosol)
   Genes: WP_035167894.1

Genes: WP_035166253.1, WP_035167894.1

Subsystem: Citric Acid Cycle